Pathway: RNA degradation - Pseudomonas serboccidentalis
KEGG pathway plis03018
Organism: Pseudomonas serboccidentalis (Prokaryotes > Bacteria > other Gammaproteobacteria > Pseudomonas)
The steps and any description are KEGG's general ones. This genome's genes are matched to them by orthology.
Only part of this genome's gene assignments is listed here.
Class: Genetic Information Processing > Folding, sorting and degradation

## Genes
- ppk1 (NN484_05580): polyphosphate kinase [K00937; EC 2.7.4.1]
- pnp (NN484_00505): polyribonucleotide nucleotidyltransferase [K00962; EC 2.7.7.8]
- eno (NN484_02180): enolase 1/2/3 [K01689; EC 4.2.1.11]
- rho (NN484_05540): transcription termination factor Rho [K03628]
- NN484_13630: RecQ family ATP-dependent DNA helicase [K03654; EC 5.6.2.4]
- hfq (NN484_19650): host factor-I protein [K03666]
- rhlB (NN484_01445): ATP-dependent RNA helicase RhlB [K03732; EC 5.6.2.7]
- dnaK (NN484_00395): molecular chaperone DnaK [K04043]
- groL (NN484_15525): chaperonin GroEL [K04077; EC 5.6.1.7]
- NN484_16305: DEAD/DEAH box helicase [K05592; EC 5.6.2.7]
- rne (NN484_17125): ribonuclease E [K08300; EC 3.1.26.12]
- rnr (NN484_19705): ribonuclease R [K12573; EC 3.1.13.1]
